GMP biosynthesis in Cognatiyoonia koreensis

Class: Purine metabolism. Proteins placed by automatic annotation (unreviewed entries).

Sub-pathway: GMP from XMP (L-Gln route)
Step 1 of 1: GMP synthase (glutamine-hydrolyzing) (EC 6.3.5.2). Genes: guaA (SAMN04488515_0964, A0A1I0P2H7)
  XMP + L-glutamine + ATP + H2O = GMP + L-glutamate + AMP + diphosphate + 2 H(+) [RHEA:11680]
